Coenzyme A biosynthesis in Azospirillum palustre

Class: Cofactor biosynthesis. Proteins placed by automatic annotation (unreviewed entries).

Sub-pathway: CoA from (R)-pantothenate
Step 1 of 5: pantothenate kinase (EC 2.7.1.33). Genes: coaX (CRT60_25710, A0A2B8B5R7)
  (R)-pantothenate + ATP = (R)-4'-phosphopantothenate + ADP + H(+) [RHEA:16373]
Step 3 of 5: phosphopantothenoylcysteine decarboxylase (EC 4.1.1.36); phosphopantothenate--cysteine ligase (CTP) (EC 6.3.2.5). Genes: coaBC (CRT60_34080, A0A2B8B7R8)
  N-[(R)-4-phosphopantothenoyl]-L-cysteine + H(+) = (R)-4'-phosphopantetheine + CO2 [RHEA:16793]
  (R)-4'-phosphopantothenate + L-cysteine + CTP = N-[(R)-4-phosphopantothenoyl]-L-cysteine + CMP + diphosphate + H(+) [RHEA:19397]
Step 4 of 5: pantetheine-phosphate adenylyltransferase (EC 2.7.7.3). Genes: coaD (CRT60_28135, A0A2B8B7P2)
  (R)-4'-phosphopantetheine + ATP + H(+) = 3'-dephospho-CoA + diphosphate [RHEA:19801]
Step 5 of 5: dephospho-CoA kinase (EC 2.7.1.24). Genes: coaE (CRT60_34770, A0A2B8BAS6)
  3'-dephospho-CoA + ATP = ADP + CoA + H(+) [RHEA:18245]
